EMBL GEMs Paenibacillus antarcticus CECT 5836: Threonine and Lysine Metabolism
Organism: Paenibacillus antarcticus CECT 5836
14 reactions and 16 genes.
The model file names no subsystems; reactions are grouped by the subsystem or pathway that their identifiers have in BiGG, VMH, KEGG or MetaCyc, so a group may be only a fragment of its pathway.

reaction | equation | compartment | EC | gene rule | PMID
ASPK: Aspartate kinase | L-Aspartate + ATP <-> 4-Phospho-L-aspartate + ADP | cytosol | 2.7.2.4 | WP_068649203.1 or WP_068650585.1 | -
ASAD: Aspartate-semialdehyde dehydrogenase | L-Aspartate 4-semialdehyde + Nicotinamide adenine dinucleotide phosphate + Phosphate <-> 4-Phospho-L-aspartate + H+ + Nicotinamide adenine dinucleotide phosphate - reduced | cytosol | 1.2.1.11 | WP_068650586.1 | -
ATHRDHr: L-allo-threonine dehydrogenase | L-Allo-threonine + Nicotinamide adenine dinucleotide phosphate <-> L-2-Amino-3-oxobutanoate + H+ + Nicotinamide adenine dinucleotide phosphate - reduced | cytosol | 1.1.1.381 | WP_068653156.1 | -
HSDy: Homoserine dehydrogenase (NADPH) | L-Homoserine + Nicotinamide adenine dinucleotide phosphate <-> L-Aspartate 4-semialdehyde + H+ + Nicotinamide adenine dinucleotide phosphate - reduced | cytosol | 1.1.1.3 | WP_068645721.1 | -
DHDPS: Dihydrodipicolinate synthase | L-Aspartate 4-semialdehyde + Pyruvate -> 2,3-Dihydrodipicolinate + H+ + 2 H2O | cytosol | - | WP_068650584.1 | -
DHDPRy: Dihydrodipicolinate reductase (NADPH) | 2,3-Dihydrodipicolinate + H+ + Nicotinamide adenine dinucleotide phosphate - reduced -> Nicotinamide adenine dinucleotide phosphate + 2,3,4,5-Tetrahydrodipicolinate | cytosol | 1.3.1.26 | WP_068648884.1 | -
THDPS: Tetrahydrodipicolinate succinylase | H2O + Succinyl-CoA + 2,3,4,5-Tetrahydrodipicolinate -> Coenzyme A + N-Succinyl-2-L-amino-6-oxoheptanedioate | cytosol | 2.3.1.117 | WP_068646950.1 | -
SDPTA: Succinyldiaminopimelate transaminase | 2-Oxoglutarate + N-Succinyl-LL-2,6-diaminoheptanedioate <-> L-Glutamate + N-Succinyl-2-L-amino-6-oxoheptanedioate | cytosol | 2.6.1.17 | WP_068649588.1 | -
HSK: Homoserine kinase | ATP + L-Homoserine -> ADP + H+ + O-Phospho-L-homoserine | cytosol | 2.7.1.39 | WP_068645720.1 | -
THRS: Threonine synthase | H2O + O-Phospho-L-homoserine -> Phosphate + L-Threonine | cytosol | 4.2.3.1 | WP_068646517.1 | -
SDPDS: Succinyl-diaminopimelate desuccinylase | H2O + N-Succinyl-LL-2,6-diaminoheptanedioate -> LL-2,6-Diaminoheptanedioate + Succinate | cytosol | 3.5.1.18 | WP_068651893.1 or WP_084403276.1 | -
DAPE: Diaminopimelate epimerase | LL-2,6-Diaminoheptanedioate <-> Meso-2,6-Diaminoheptanedioate | cytosol | 5.1.1.7 | WP_068649333.1 | -
DAPDC: Diaminopimelate decarboxylase | Meso-2,6-Diaminoheptanedioate + H+ -> CO2 + L-Lysine | cytosol | 4.1.1.20 | WP_068649028.1 | -
LYSDC: Lysine decarboxylase | H+ + L-Lysine -> 1,5-Diaminopentane + CO2 | cytosol | 4.1.1.18 | WP_084403230.1 | -